Vesicle trafficking > exocytic trafficking > exocytosis regulation > regulatory protein (SCAMP)
Brassica rapa, MapMan bin assignment (PLAZA 5.0)

Identifier: 22.5.2.2
Parent bin: Vesicle trafficking > exocytic trafficking > exocytosis regulation

Genes assigned to this bin (10):
- BraA01t03142Z
- BraA05t19957Z
- BraA05t21416Z
- BraA06t23986Z
- BraA07t27784Z
- BraA08t32936Z
- BraA08t35629Z
- BraA09t37320Z
- BraA09t42164Z
- BraA10t42478Z
